Respiration in Moraxella canis CCUG 8415A 8415T1
Subsystem of AGORA2 Moraxella canis CCUG 8415A 8415T1, a genome-scale metabolic model of Moraxella canis CCUG 8415A 8415T1, version 2.01. It holds 9 reactions and 6 genes.
Reactions are grouped by the subsystem they have in other AGORA2 strains.

1. ATP synthase (four protons for one ATP), periplasmatic
   ADP [cytoplasm] + 4 H+ [periplasm] + phosphate [cytoplasm] -> ATP [cytoplasm] + H2O [cytoplasm] + 3 H+ [cytoplasm]

2. cytochrome-c oxidase (2 protons), EC 1.9.3.1
   2 Ferrocytochrome C + 2 H+ + 0.5 O2 -> 2 Ferricytochrome c + H2O  (cytoplasm)
   Genes: B0180_RS03015 or B0180_RS03010 or B0180_RS03005 or B0180_RS03000

3. cytochrome oxidase bd (menaquinol-8: 2 protons), periplasmatic
   2 H+ [cytoplasm] + Menaquinol 8 [cytoplasm] + 0.5 O2 [cytoplasm] -> H2O [cytoplasm] + 2 H+ [periplasm] + Menaquinone 8 [cytoplasm]

4. cytochrome oxidase bd (ubiquinol-8: 2 protons), periplasmatic
   2 H+ [cytoplasm] + 0.5 O2 [cytoplasm] + Ubiquinol-8 [cytoplasm] -> H2O [cytoplasm] + 2 H+ [periplasm] + Ubiquinone-8 [cytoplasm]

5. ferredoxin oxidoreductase, EC 1.18.1.2
   Reduced ferredoxin + NADP+ <-> Oxidized ferredoxin + H+ + NADPH  (cytoplasm)
   Genes: B0180_RS01015 or B0180_RS07950

6. hydrogenase (ubiquinone-8: 2 protons), periplasmatic
   Hydrogen [cytoplasm] + 2 H+ [cytoplasm] + Ubiquinone-8 [cytoplasm] -> 2 H+ [periplasm] + Ubiquinol-8 [cytoplasm]

7. NADH dehydrogenase (ubiquinone-8 & 3.5 protons), periplasmatic
   4.5 H+ [cytoplasm] + NADH [cytoplasm] + Ubiquinone-8 [cytoplasm] -> 3.5 H+ [periplasm] + NAD+ [cytoplasm] + Ubiquinol-8 [cytoplasm]

8. Nitrate reductase (Ubiquinol-8), periplasmatic
   2 H+ [cytoplasm] + Nitrate [cytoplasm] + Ubiquinol-8 [cytoplasm] -> H2O [cytoplasm] + 2 H+ [periplasm] + Nitrite [cytoplasm] + Ubiquinone-8 [cytoplasm]

9. Nitrate reductase (Menaquinol-8), periplasmatic
   2 H+ [cytoplasm] + Menaquinol 8 [cytoplasm] + Nitrate [cytoplasm] -> H2O [cytoplasm] + 2 H+ [periplasm] + Menaquinone 8 [cytoplasm] + Nitrite [cytoplasm]